Clusters of the STRING functional association network
Organism: Diploscapter pachys
Each line gives the genes, then the name.

WR25_13718 (ANK_REP_REGION domain-containing protein); WR25_04828 (ANK_REP_REGION domain-containing protein); WR25_23941 (Uncharacterized protein); WR25_02267 (F-box domain-containing protein); WR25_06875 (Uncharacterized protein); WR25_00253 (ANK_REP_REGION domain-containing protein); WR25_00252 (ANK_REP_REGION domain-containing protein); WR25_13295 (ANK_REP_REGION domain-containing protein); WR25_19679 (ANK_REP_REGION domain-containing protein); WR25_21949 (Uncharacterized protein); WR25_06575 (LSDAT_euk domain-containing protein); WR25_06574 (Uncharacterized protein); WR25_02742 (Uncharacterized protein); WR25_16645 (Uncharacterized protein); WR25_24918 (PKD_channel domain-containing protein); WR25_25209 (LSDAT_euk domain-containing protein); WR25_14273 (ANK_REP_REGION domain-containing protein); WR25_05776 (Uncharacterized protein) -> TRP channels
WR25_13718 (ANK_REP_REGION domain-containing protein); WR25_06875 (Uncharacterized protein); WR25_00253 (ANK_REP_REGION domain-containing protein); WR25_00252 (ANK_REP_REGION domain-containing protein); WR25_13295 (ANK_REP_REGION domain-containing protein); WR25_19679 (ANK_REP_REGION domain-containing protein); WR25_21949 (Uncharacterized protein); WR25_06575 (LSDAT_euk domain-containing protein); WR25_06574 (Uncharacterized protein); WR25_24918 (PKD_channel domain-containing protein); WR25_14273 (ANK_REP_REGION domain-containing protein); WR25_05776 (Uncharacterized protein) -> Temperature-gated ion channel activity, and TRPM, SLOG domain
WR25_13718 (ANK_REP_REGION domain-containing protein); WR25_06875 (Uncharacterized protein); WR25_00252 (ANK_REP_REGION domain-containing protein); WR25_19679 (ANK_REP_REGION domain-containing protein); WR25_06575 (LSDAT_euk domain-containing protein); WR25_06574 (Uncharacterized protein); WR25_05776 (Uncharacterized protein) -> TRP channels
WR25_04828 (ANK_REP_REGION domain-containing protein); WR25_23941 (Uncharacterized protein); WR25_02267 (F-box domain-containing protein); WR25_02742 (Uncharacterized protein); WR25_16645 (Uncharacterized protein); WR25_25209 (LSDAT_euk domain-containing protein) -> Mixed, incl. Ligand-gated calcium channel activity, and TRPM, SLOG domain
WR25_26124 (Uncharacterized protein); WR25_26176 (Uncharacterized protein); WR25_19794 (Uncharacterized protein); WR25_17754 (Uncharacterized protein); WR25_15606 (Uncharacterized protein) -> Store-operated calcium entry
WR25_13397 (Sema domain-containing protein); WR25_24110 (Sema domain-containing protein); WR25_21263 (Uncharacterized protein); WR25_01351 (Uncharacterized protein); WR25_01352 (Eph LBD domain-containing protein); WR25_26348 (Uncharacterized protein); WR25_22784 (Uncharacterized protein); WR25_12440 (Sema domain-containing protein); WR25_13283 (SH2 domain-containing protein); WR25_12307 (Ephrin RBD domain-containing protein); WR25_06703 (Uncharacterized protein); WR25_23657 (Plexin_cytopl domain-containing protein); WR25_03045 (Ephrin RBD domain-containing protein); WR25_23036 (Ephrin RBD domain-containing protein); WR25_04399 (Sema domain-containing protein); WR25_24827 (Ephrin RBD domain-containing protein); WR25_21348 (Sema domain-containing protein); WR25_06933 (Sema domain-containing protein); WR25_06330 (Sema domain-containing protein); WR25_25498 (Receptor protein-tyrosine kinase); WR25_06070 (Ephrin RBD domain-containing protein); WR25_03017 (Ephrin RBD domain-containing protein) -> Sema domain, and Ephrin receptor signaling pathway
WR25_06774 (ANK_REP_REGION domain-containing protein); WR25_18683 (Uncharacterized protein); WR25_10483 (Fe2OG dioxygenase domain-containing protein); WR25_00975 (HIG1 domain-containing protein); WR25_02673 (JmjC domain-containing protein); WR25_25868 (VOC domain-containing protein); WR25_12014 (Uncharacterized protein); WR25_21565 (Uncharacterized protein); WR25_12327 (Uncharacterized protein); WR25_17122 (Uncharacterized protein); WR25_06194 (Uncharacterized protein); WR25_19641 (Acyl_transf_3 domain-containing protein); WR25_04356 (Acyl_transf_3 domain-containing protein); WR25_06393 (Uncharacterized protein) -> Mixed, incl. Cellular response to hypoxia, and Dopachrome isomerase activity
WR25_18683 (Uncharacterized protein); WR25_10483 (Fe2OG dioxygenase domain-containing protein); WR25_12327 (Uncharacterized protein); WR25_17122 (Uncharacterized protein); WR25_06393 (Uncharacterized protein) -> Cellular response to caloric restriction, and Peptidyl-proline 4-dioxygenase activity
WR25_00975 (HIG1 domain-containing protein); WR25_12014 (Uncharacterized protein); WR25_21565 (Uncharacterized protein); WR25_06194 (Uncharacterized protein); WR25_19641 (Acyl_transf_3 domain-containing protein); WR25_04356 (Acyl_transf_3 domain-containing protein) -> Dopachrome isomerase activity, and Negative regulation of cellular response to hypoxia
WR25_13397 (Sema domain-containing protein); WR25_24110 (Sema domain-containing protein); WR25_21263 (Uncharacterized protein); WR25_22784 (Uncharacterized protein); WR25_12440 (Sema domain-containing protein); WR25_06703 (Uncharacterized protein); WR25_04399 (Sema domain-containing protein); WR25_21348 (Sema domain-containing protein); WR25_06933 (Sema domain-containing protein); WR25_06330 (Sema domain-containing protein) -> Sema domain
WR25_24110 (Sema domain-containing protein); WR25_22784 (Uncharacterized protein); WR25_06703 (Uncharacterized protein); WR25_04399 (Sema domain-containing protein); WR25_06933 (Sema domain-containing protein) -> Sema domain
WR25_04105 (Uncharacterized protein); WR25_02300 (F-box domain-containing protein); WR25_05097 (Uncharacterized protein); WR25_23942 (GGACT domain-containing protein); WR25_04006 (ZP domain-containing protein); WR25_10752 (Uncharacterized protein); WR25_05315 (ZP domain-containing protein); WR25_15662 (Uncharacterized protein); WR25_23710 (Uncharacterized protein); WR25_18184 (Neur_chan_LBD domain-containing protein); WR25_00804 (Peptidase_S9 domain-containing protein); WR25_07488 (Peptidase_S9 domain-containing protein); WR25_23882 (Uncharacterized protein); WR25_24113 (Uncharacterized protein); WR25_24149 (G_PROTEIN_RECEP_F1_2 domain-containing protein); WR25_01181 (Uncharacterized protein); WR25_05896 (Uncharacterized protein); WR25_17814 (Uncharacterized protein); WR25_12593 (Uncharacterized protein); WR25_26415 (G_PROTEIN_RECEP_F1_2 domain-containing protein); WR25_14028 (Uncharacterized protein); WR25_24190 (G_PROTEIN_RECEP_F1_2 domain-containing protein); WR25_17030 (Uncharacterized protein); WR25_14555 (Aa_trans domain-containing protein); WR25_24697 (Uncharacterized protein); WR25_15371 (Uncharacterized protein); WR25_24706 (Uncharacterized protein); WR25_21767 (Ground-like domain-containing protein); WR25_11350 (F-box domain-containing protein); WR25_03959 (G_PROTEIN_RECEP_F1_2 domain-containing protein); WR25_12977 (Uncharacterized protein); WR25_14974 (PCI domain-containing protein); WR25_18975 (Uncharacterized protein); WR25_17782 (PCI domain-containing protein) -> Mixed, incl. Transcription export complex 2, and This family contains the breast cancer tumour suppressor BRCA2-interacting protein DSS1 and its homologue SEM1, both of which are short acidic proteins. DSS1 has been shown to be a conserved component of the Rae1 mediated mRNA export pathway in ...
WR25_23942 (GGACT domain-containing protein); WR25_04006 (ZP domain-containing protein); WR25_05315 (ZP domain-containing protein); WR25_15662 (Uncharacterized protein); WR25_18184 (Neur_chan_LBD domain-containing protein); WR25_00804 (Peptidase_S9 domain-containing protein); WR25_07488 (Peptidase_S9 domain-containing protein); WR25_24113 (Uncharacterized protein); WR25_24149 (G_PROTEIN_RECEP_F1_2 domain-containing protein); WR25_01181 (Uncharacterized protein); WR25_17814 (Uncharacterized protein); WR25_26415 (G_PROTEIN_RECEP_F1_2 domain-containing protein); WR25_14028 (Uncharacterized protein); WR25_24190 (G_PROTEIN_RECEP_F1_2 domain-containing protein); WR25_14555 (Aa_trans domain-containing protein); WR25_24697 (Uncharacterized protein); WR25_15371 (Uncharacterized protein); WR25_24706 (Uncharacterized protein); WR25_03959 (G_PROTEIN_RECEP_F1_2 domain-containing protein) -> Mixed, incl. EF hand, and Dienelactone hydrolase family
WR25_15662 (Uncharacterized protein); WR25_18184 (Neur_chan_LBD domain-containing protein); WR25_07488 (Peptidase_S9 domain-containing protein); WR25_24113 (Uncharacterized protein); WR25_17814 (Uncharacterized protein); WR25_26415 (G_PROTEIN_RECEP_F1_2 domain-containing protein); WR25_14028 (Uncharacterized protein); WR25_24190 (G_PROTEIN_RECEP_F1_2 domain-containing protein); WR25_15371 (Uncharacterized protein); WR25_24706 (Uncharacterized protein); WR25_03959 (G_PROTEIN_RECEP_F1_2 domain-containing protein) -> Mixed, incl. EF hand, and Modulator of levamisole receptor-1
WR25_15662 (Uncharacterized protein); WR25_18184 (Neur_chan_LBD domain-containing protein); WR25_14028 (Uncharacterized protein); WR25_24190 (G_PROTEIN_RECEP_F1_2 domain-containing protein); WR25_15371 (Uncharacterized protein) -> Mixed, incl. EF hand, and Modulator of levamisole receptor-1
WR25_23942 (GGACT domain-containing protein); WR25_04006 (ZP domain-containing protein); WR25_05315 (ZP domain-containing protein); WR25_00804 (Peptidase_S9 domain-containing protein); WR25_01181 (Uncharacterized protein); WR25_14555 (Aa_trans domain-containing protein); WR25_24697 (Uncharacterized protein) -> Mixed, incl. Gamma-glutamylaminecyclotransferase, and Dienelactone hydrolase family
WR25_04105 (Uncharacterized protein); WR25_02300 (F-box domain-containing protein); WR25_05097 (Uncharacterized protein); WR25_10752 (Uncharacterized protein); WR25_05896 (Uncharacterized protein); WR25_17030 (Uncharacterized protein); WR25_11350 (F-box domain-containing protein); WR25_14974 (PCI domain-containing protein); WR25_18975 (Uncharacterized protein); WR25_17782 (PCI domain-containing protein) -> Transcription export complex 2, and This family contains the breast cancer tumour suppressor BRCA2-interacting protein DSS1 and its homologue SEM1, both of which are short acidic proteins. DSS1 has been shown to be a conserved component of the Rae1 mediated mRNA export pathway in ...
WR25_04105 (Uncharacterized protein); WR25_02300 (F-box domain-containing protein); WR25_05896 (Uncharacterized protein); WR25_18975 (Uncharacterized protein); WR25_17782 (PCI domain-containing protein) -> Transcription export complex 2, and This family contains the breast cancer tumour suppressor BRCA2-interacting protein DSS1 and its homologue SEM1, both of which are short acidic proteins. DSS1 has been shown to be a conserved component of the Rae1 mediated mRNA export pathway in ...
WR25_05097 (Uncharacterized protein); WR25_10752 (Uncharacterized protein); WR25_17030 (Uncharacterized protein); WR25_11350 (F-box domain-containing protein); WR25_14974 (PCI domain-containing protein) -> Transcription export complex 2, and This family contains the breast cancer tumour suppressor BRCA2-interacting protein DSS1 and its homologue SEM1, both of which are short acidic proteins. DSS1 has been shown to be a conserved component of the Rae1 mediated mRNA export pathway in ...
WR25_13068 (Uncharacterized protein); WR25_06776 (Uncharacterized protein); WR25_05026 (Rho-GAP domain-containing protein); WR25_08871 (Uncharacterized protein); WR25_12506 (Uncharacterized protein); WR25_12505 (Uncharacterized protein); WR25_00250 (Uncharacterized protein); WR25_11538 (4_1_CTD domain-containing protein); WR25_01045 (Uncharacterized protein); WR25_01044 (Ig-like domain-containing protein); WR25_12742 (Uncharacterized protein); WR25_19698 (Uncharacterized protein); WR25_19697 (Uncharacterized protein); WR25_14673 (Uncharacterized protein); WR25_05382 (Uncharacterized protein); WR25_09799 (Uncharacterized protein); WR25_09800 (Uncharacterized protein); WR25_04044 (Uncharacterized protein); WR25_23190 (Uncharacterized protein); WR25_10331 (Uncharacterized protein); WR25_23667 (Uncharacterized protein); WR25_00880 (Uncharacterized protein); WR25_00879 (Uncharacterized protein); WR25_12166 (Uncharacterized protein); WR25_09350 (Uncharacterized protein); WR25_16143 (C2H2-type domain-containing protein); WR25_21137 (C2H2-type domain-containing protein); WR25_16108 (Uncharacterized protein); WR25_16847 (LRRCT domain-containing protein); WR25_26283 (Uncharacterized protein); WR25_18661 (AIP3 domain-containing protein); WR25_02059 (Uncharacterized protein); WR25_24375 (Uncharacterized protein); WR25_24204 (Uncharacterized protein) -> Mixed, incl. Regulation of dendrite extension, and Semaphorin receptor activity
WR25_13068 (Uncharacterized protein); WR25_08871 (Uncharacterized protein); WR25_12506 (Uncharacterized protein); WR25_12505 (Uncharacterized protein); WR25_11538 (4_1_CTD domain-containing protein); WR25_01045 (Uncharacterized protein); WR25_01044 (Ig-like domain-containing protein); WR25_12742 (Uncharacterized protein); WR25_19698 (Uncharacterized protein); WR25_19697 (Uncharacterized protein); WR25_14673 (Uncharacterized protein); WR25_05382 (Uncharacterized protein); WR25_09799 (Uncharacterized protein); WR25_09800 (Uncharacterized protein); WR25_23190 (Uncharacterized protein); WR25_23667 (Uncharacterized protein); WR25_00880 (Uncharacterized protein); WR25_00879 (Uncharacterized protein); WR25_12166 (Uncharacterized protein); WR25_09350 (Uncharacterized protein); WR25_16143 (C2H2-type domain-containing protein); WR25_21137 (C2H2-type domain-containing protein); WR25_16108 (Uncharacterized protein); WR25_16847 (LRRCT domain-containing protein); WR25_02059 (Uncharacterized protein); WR25_24375 (Uncharacterized protein) -> Mixed, incl. Regulation of dendrite extension, and Semaphorin receptor activity
WR25_12506 (Uncharacterized protein); WR25_12505 (Uncharacterized protein); WR25_01045 (Uncharacterized protein); WR25_19698 (Uncharacterized protein); WR25_14673 (Uncharacterized protein); WR25_09800 (Uncharacterized protein); WR25_23667 (Uncharacterized protein); WR25_00880 (Uncharacterized protein); WR25_16108 (Uncharacterized protein); WR25_02059 (Uncharacterized protein) -> Mixed, incl. Semaphorin receptor activity, and Negative regulation of defecation
WR25_12506 (Uncharacterized protein); WR25_12505 (Uncharacterized protein); WR25_23667 (Uncharacterized protein); WR25_00880 (Uncharacterized protein); WR25_02059 (Uncharacterized protein) -> Semaphorin receptor activity, and Negative regulation of defecation
WR25_01045 (Uncharacterized protein); WR25_19698 (Uncharacterized protein); WR25_14673 (Uncharacterized protein); WR25_09800 (Uncharacterized protein); WR25_16108 (Uncharacterized protein) -> Mixed, incl. Negative regulation of defecation, and Immunoglobulin/major histocompatibility complex, conserved site
WR25_13397 (Sema domain-containing protein); WR25_21263 (Uncharacterized protein); WR25_12440 (Sema domain-containing protein); WR25_21348 (Sema domain-containing protein); WR25_06330 (Sema domain-containing protein) -> Sema domain
WR25_13068 (Uncharacterized protein); WR25_08871 (Uncharacterized protein); WR25_12742 (Uncharacterized protein); WR25_19697 (Uncharacterized protein); WR25_05382 (Uncharacterized protein); WR25_12166 (Uncharacterized protein); WR25_09350 (Uncharacterized protein); WR25_16143 (C2H2-type domain-containing protein); WR25_21137 (C2H2-type domain-containing protein); WR25_16847 (LRRCT domain-containing protein); WR25_24375 (Uncharacterized protein) -> Regulation of dendrite extension
WR25_19697 (Uncharacterized protein); WR25_05382 (Uncharacterized protein); WR25_12166 (Uncharacterized protein); WR25_09350 (Uncharacterized protein); WR25_16143 (C2H2-type domain-containing protein); WR25_24375 (Uncharacterized protein) -> Regulation of dendrite extension
WR25_13068 (Uncharacterized protein); WR25_08871 (Uncharacterized protein); WR25_12742 (Uncharacterized protein); WR25_21137 (C2H2-type domain-containing protein); WR25_16847 (LRRCT domain-containing protein) -> Regulation of dendrite extension
WR25_06776 (Uncharacterized protein); WR25_05026 (Rho-GAP domain-containing protein); WR25_00250 (Uncharacterized protein); WR25_04044 (Uncharacterized protein); WR25_10331 (Uncharacterized protein); WR25_26283 (Uncharacterized protein); WR25_24204 (Uncharacterized protein) -> Mixed, incl. Neurabin-like family, and Active zone protein ELKS
WR25_10247 (Uncharacterized protein); WR25_08856 (Uncharacterized protein); WR25_10798 (Uncharacterized protein); WR25_12092 (ANF_receptor domain-containing protein); WR25_08039 (Uncharacterized protein); WR25_19034 (Uncharacterized protein); WR25_00150 (Uncharacterized protein); WR25_11559 (Uncharacterized protein); WR25_24043 (Uncharacterized protein); WR25_20954 (Uncharacterized protein); WR25_20955 (Uncharacterized protein); WR25_20957 (Uncharacterized protein); WR25_10523 (PDZ domain-containing protein); WR25_05364 (Uncharacterized protein); WR25_22821 (AH domain-containing protein); WR25_05889 (AH domain-containing protein); WR25_00609 (Uncharacterized protein); WR25_24003 (DUF3456 domain-containing protein); WR25_01889 (Uncharacterized protein); WR25_25194 (PBPe domain-containing protein); WR25_01950 (FERM domain-containing protein); WR25_01946 (Uncharacterized protein); WR25_22752 (Uncharacterized protein); WR25_09482 (Uncharacterized protein); WR25_03796 (Uncharacterized protein); WR25_03697 (Uncharacterized protein); WR25_19522 (Uncharacterized protein); WR25_19520 (Uncharacterized protein); WR25_13613 (Uncharacterized protein); WR25_07373 (PDZ domain-containing protein); WR25_24836 (ANF_receptor domain-containing protein) -> Mixed, incl. Neurotransmitter receptor complex, and LRR FLII-interacting protein 1 (LRRFIP1) activates type I IFN production
WR25_10247 (Uncharacterized protein); WR25_08856 (Uncharacterized protein); WR25_12092 (ANF_receptor domain-containing protein); WR25_08039 (Uncharacterized protein); WR25_00150 (Uncharacterized protein); WR25_11559 (Uncharacterized protein); WR25_24043 (Uncharacterized protein); WR25_20957 (Uncharacterized protein); WR25_10523 (PDZ domain-containing protein); WR25_05364 (Uncharacterized protein); WR25_22821 (AH domain-containing protein); WR25_05889 (AH domain-containing protein); WR25_00609 (Uncharacterized protein); WR25_25194 (PBPe domain-containing protein); WR25_01950 (FERM domain-containing protein); WR25_01946 (Uncharacterized protein); WR25_22752 (Uncharacterized protein); WR25_03697 (Uncharacterized protein); WR25_19520 (Uncharacterized protein); WR25_07373 (PDZ domain-containing protein); WR25_24836 (ANF_receptor domain-containing protein) -> Mixed, incl. Neurotransmitter receptor complex, and Cornichon
WR25_10247 (Uncharacterized protein); WR25_08856 (Uncharacterized protein); WR25_08039 (Uncharacterized protein); WR25_00150 (Uncharacterized protein); WR25_11559 (Uncharacterized protein); WR25_24043 (Uncharacterized protein); WR25_20957 (Uncharacterized protein); WR25_05364 (Uncharacterized protein); WR25_00609 (Uncharacterized protein); WR25_25194 (PBPe domain-containing protein); WR25_03697 (Uncharacterized protein); WR25_19520 (Uncharacterized protein) -> Neurotransmitter receptor complex, and Cornichon
WR25_10247 (Uncharacterized protein); WR25_08856 (Uncharacterized protein); WR25_25194 (PBPe domain-containing protein); WR25_03697 (Uncharacterized protein); WR25_19520 (Uncharacterized protein) -> Activation of AMPA receptors, and Cornichon
WR25_08039 (Uncharacterized protein); WR25_00150 (Uncharacterized protein); WR25_24043 (Uncharacterized protein); WR25_20957 (Uncharacterized protein); WR25_05364 (Uncharacterized protein); WR25_00609 (Uncharacterized protein) -> Positive regulation of synaptic transmission, glutamatergic, and Cornichon
WR25_10523 (PDZ domain-containing protein); WR25_05889 (AH domain-containing protein); WR25_22752 (Uncharacterized protein); WR25_07373 (PDZ domain-containing protein); WR25_24836 (ANF_receptor domain-containing protein) -> Mixed, incl. Arfaptin family, and Negative regulation of protein localization to membrane
WR25_10798 (Uncharacterized protein); WR25_19034 (Uncharacterized protein); WR25_20954 (Uncharacterized protein); WR25_20955 (Uncharacterized protein); WR25_24003 (DUF3456 domain-containing protein); WR25_01889 (Uncharacterized protein); WR25_09482 (Uncharacterized protein); WR25_03796 (Uncharacterized protein); WR25_19522 (Uncharacterized protein); WR25_13613 (Uncharacterized protein) -> Mixed, incl. LRR FLII-interacting protein 1 (LRRFIP1) activates type I IFN production, and Villin/Gelsolin
WR25_10798 (Uncharacterized protein); WR25_20954 (Uncharacterized protein); WR25_20955 (Uncharacterized protein); WR25_01889 (Uncharacterized protein); WR25_19522 (Uncharacterized protein) -> LRR FLII-interacting protein 1 (LRRFIP1) activates type I IFN production, and Villin/Gelsolin
WR25_19034 (Uncharacterized protein); WR25_24003 (DUF3456 domain-containing protein); WR25_09482 (Uncharacterized protein); WR25_03796 (Uncharacterized protein); WR25_13613 (Uncharacterized protein) -> Ion channel regulatory protein UNC-93, and Domain of unknown function DUF3456
WR25_15721 (Uncharacterized protein); WR25_13377 (FERM domain-containing protein); WR25_21324 (Syndecan); WR25_15480 (Uncharacterized protein); WR25_25264 (FERM domain-containing protein); WR25_15921 (PDZ domain-containing protein); WR25_20842 (DUF3338 domain-containing protein); WR25_23897 (Uncharacterized protein); WR25_20952 (FERM domain-containing protein); WR25_22528 (FERM domain-containing protein); WR25_10500 (FERM domain-containing protein); WR25_12971 (Uncharacterized protein); WR25_02974 (Uncharacterized protein); WR25_11440 (FERM domain-containing protein); WR25_13358 (FERM domain-containing protein); WR25_11007 (Uncharacterized protein); WR25_17568 (FERM domain-containing protein); WR25_09305 (FERM domain-containing protein); WR25_11257 (Uncharacterized protein); WR25_12135 (FERM domain-containing protein); WR25_16891 (FERM domain-containing protein); WR25_24238 (WWE domain-containing protein); WR25_03761 (Chloride channel protein); WR25_20246 (FERM domain-containing protein); WR25_19524 (FERM domain-containing protein); WR25_04452 (Uncharacterized protein); WR25_05329 (Uncharacterized protein) -> Mixed, incl. FERM, N-terminal, and Positive regulation of circadian rhythm
WR25_15721 (Uncharacterized protein); WR25_13377 (FERM domain-containing protein); WR25_15921 (PDZ domain-containing protein); WR25_20842 (DUF3338 domain-containing protein); WR25_23897 (Uncharacterized protein); WR25_22528 (FERM domain-containing protein); WR25_02974 (Uncharacterized protein); WR25_11440 (FERM domain-containing protein); WR25_17568 (FERM domain-containing protein); WR25_12135 (FERM domain-containing protein); WR25_24238 (WWE domain-containing protein); WR25_03761 (Chloride channel protein); WR25_20246 (FERM domain-containing protein); WR25_04452 (Uncharacterized protein); WR25_05329 (Uncharacterized protein) -> FERM, N-terminal, and Positive regulation of circadian rhythm
